Naphthalene degradation - Leptospira noguchii
KEGG pathway lno00626
Organism: Leptospira noguchii (Prokaryotes > Bacteria > Spirochaetota > Leptospira)
Projected from a reference pathway through KEGG orthologs, so not all of it need apply to this organism.
Class: Metabolism > Xenobiotics biodegradation and metabolism

Reactions
- 1-Hydroxymethylnaphthalene => 1-Naphthaldehyde. 1-Hydroxymethylnaphthalene + NAD+ <=> 1-Naphthaldehyde + NADH + H+ (R06917, EC 1.1.1.1). Catalysed by alcohol dehydrogenase, propanol-preferring: MAL08_04005.
- (2-Naphthyl)methanol => 2-Naphthaldehyde. (2-Naphthyl)methanol + NAD+ <=> 2-Naphthaldehyde + NADH + H+ (R06927, EC 1.1.1.1). Catalysed by alcohol dehydrogenase, propanol-preferring: MAL08_04005.
